Organism: Heterostelium album PN500. Proteins placed by automatic annotation (unreviewed entries).

Member: diphosphomevalonate decarboxylase (EC 4.1.1.33). Genes: mvd (PPL_00030, D3BVM9)
  (R)-5-diphosphomevalonate + ATP = isopentenyl diphosphate + ADP + CO2 + phosphate [RHEA:23732]

Pathway: cholesterol biosynthesis (steroid biosynthesis) in Heterostelium album PN500.
